Caprolactam degradation - Mycolicibacter hiberniae
KEGG pathway mhib00930
Organism: Mycolicibacter hiberniae (Prokaryotes > Bacteria > Actinomycetota > Mycolicibacter)
Projected from a reference pathway through KEGG orthologs, so not all of it need apply to this organism.
Class: Metabolism > Xenobiotics biodegradation and metabolism

Reactions
- Cyclohexanone => epsilon-Caprolactone. Cyclohexanone + Oxygen + NADPH + H+ <=> epsilon-Caprolactone + NADP+ + H2O (R02231, EC 1.14.13.22). Catalysed by cyclohexanone monooxygenase: MHIB_29180, MHIB_33860.
- epsilon-Caprolactone => 6-Hydroxyhexanoic acid. epsilon-Caprolactone + H2O <=> 6-Hydroxyhexanoic acid (R03751, EC 3.1.1.83). Catalysed by epsilon-lactone hydrolase: MHIB_04060.
- Adipyl-CoA => 5-Carboxy-2-pentenoyl-CoA. Adipyl-CoA + FAD <=> 5-Carboxy-2-pentenoyl-CoA + FADH2 (R06943, EC 1.3.99.-). Catalysed by acyl-CoA dehydrogenase: MHIB_13640.
- 5-Carboxy-2-pentenoyl-CoA => (3S)-3-Hydroxyadipyl-CoA. 5-Carboxy-2-pentenoyl-CoA + H2O <=> (3S)-3-Hydroxyadipyl-CoA (R06942, EC 4.2.1.17). Catalysed by enoyl-CoA hydratase: echA8_2 (MHIB_05770), echA14 (MHIB_08750), MHIB_16900, echA17 (MHIB_22010); 3-hydroxyacyl-CoA dehydrogenase / enoyl-CoA hydratase / 3-hydroxybutyryl-CoA epimerase: fadB (MHIB_02690).
- (3S)-3-Hydroxyadipyl-CoA => 3-Oxoadipyl-CoA. (3S)-3-Hydroxyadipyl-CoA + NAD+ <=> 3-Oxoadipyl-CoA + NADH + H+ (R06941, EC 1.1.1.35). Catalysed by 3-hydroxyacyl-CoA dehydrogenase / enoyl-CoA hydratase / 3-hydroxybutyryl-CoA epimerase: fadB.
- Cyclohexane => Cyclohexanol. Cyclohexane + Oxygen + NADH + H+ <=> Cyclohexanol + NAD+ + H2O (R06945, EC 1.14.15.3). Catalysed by alkane 1-monooxygenase: MHIB_37760.

Compounds on the reference map, across all species
Cyclohexanone; Cyclohexylamine; Cyclohexanol; 2-Hydroxycyclohexan-1-one; N-(6-Aminohexanoyl)-6-aminohexanoate; epsilon-Caprolactone; 3-Oxoadipyl-CoA; 6-Aminohexanoate; Cyclohexylsulfamate; 6-Hydroxyhexan-6-olide; trans-1,2-Cyclohexanediol; 1,8-Diazacyclotetradecane-2,9-dione; Adipate semialdehyde; 6-Hydroxyhexanoic acid; Adipate; Cyclohexane-1,2-dione; epsilon-Caprolactam; Cyclohexane; N-Cyclohexylformamide; Cyclohexyl isocyanide; cis-1,2-Cyclohexanediol; Adipyl-CoA; 5-Carboxy-2-pentenoyl-CoA; (3S)-3-Hydroxyadipyl-CoA; [N-(6-Aminohexanoyl)]n; 6-Aminohexanoate cyclic oligomer

Related pathways
- Benzoate degradation
